# Glyoxylate and dicarboxylate metabolism - Candidatus Brevifilum fermentans
KEGG pathway abat00630
Organism: Candidatus Brevifilum fermentans (Prokaryotes > Bacteria > Chloroflexota > Brevifilum)
Projected from a reference pathway through KEGG orthologs, so not all of it need apply to this organism.
Only part of this genome's gene assignments is listed here.
Class: Metabolism > Carbohydrate metabolism

Propanoyl-CoA metabolism, propanoyl-CoA => succinyl-CoA (module M00741, partly present)
1. Propanoyl-CoA => (S)-Methylmalonyl-CoA. Reaction R01859.
2. (S)-Methylmalonyl-CoA => (R)-Methylmalonyl-CoA. (R)-Methylmalonyl-CoA <=> (S)-Methylmalonyl-CoA (R02765, EC 5.1.99.1). Catalysed by methylmalonyl-CoA/ethylmalonyl-CoA epimerase: CFX1CAM_1020.
3. (R)-Methylmalonyl-CoA <=> Succinyl-CoA (R00833, EC 5.4.99.2). Catalysed by methylmalonyl-CoA mutase, N-terminal domain: CFX1CAM_1019; methylmalonyl-CoA mutase, C-terminal domain: G040G09 (CFX1CAM_1820).

Further reactions
* Acetyl-CoA => Acetoacetyl-CoA. 2 Acetyl-CoA <=> CoA + Acetoacetyl-CoA (R00238, EC 2.3.1.9). Catalysed by acetyl-CoA C-acetyltransferase: CFX1CAM_0208, CFX1CAM_1309, CFX1CAM_1391.
* (2S)-Ethylmalonyl-CoA <=> (2R)-Ethylmalonyl-CoA (R09979, EC 5.1.99.1). Catalysed by methylmalonyl-CoA/ethylmalonyl-CoA epimerase: CFX1CAM_1020.
* Hydrogen peroxide => Oxygen. 2 Hydrogen peroxide <=> Oxygen + 2 H2O (R00009, EC 1.11.1.6). Catalysed by catalase: katA (CFX1CAM_0578).
* Glyoxylate + L-Glutamate => 2-Oxoglutarate + Glycine. Glycine + 2-Oxoglutarate <=> Glyoxylate + L-Glutamate (R00372, EC 2.6.1.-). Catalysed by 2-aminoadipate transaminase: lysN (CFX1CAM_1556).
* Glyoxylate => Glycine. L-Alanine + Glyoxylate <=> Pyruvate + Glycine (R00369, EC 2.6.1.-). Catalysed by 2-aminoadipate transaminase: lysN.
* Glycine => L-Serine. 5,10-Methylenetetrahydrofolate + Glycine + H2O <=> Tetrahydrofolate + L-Serine (R00945, EC 2.1.2.1). Catalysed by glycine hydroxymethyltransferase: glyA_gcvT (CFX1CAM_1555).
* Hydroxypyruvate => D-Glycerate. D-Glycerate + NAD+ <=> Hydroxypyruvate + NADH + H+ (R01388, EC 1.1.1.26). Catalysed by glyoxylate reductase: gyaR (CFX1CAM_0697).
* Glycine => Ammonia. Glycine + Tetrahydrofolate + NAD+ <=> 5,10-Methylenetetrahydrofolate + Ammonia + CO2 + NADH + H+ (R01221, EC 1.4.1.27). Catalysed by glycine cleavage system P protein (glycine dehydrogenase) subunit 1: gcvPA (CFX1CAM_1270); glycine cleavage system P protein (glycine dehydrogenase) subunit 2: gcvPB (CFX1CAM_1269); dihydrolipoyl dehydrogenase: lpd (CFX1CAM_0237); glycine cleavage system H protein: gcvH (CFX1CAM_1271).
* Glycolate <=> Glyoxylate. Glycolate + NAD+ <=> Glyoxylate + NADH + H+ (R00717, EC 1.1.1.26). Catalysed by glyoxylate reductase: gyaR.
* D-Glycerate <=> 2-Hydroxy-3-oxopropanoate. D-Glycerate + NAD+ <=> 2-Hydroxy-3-oxopropanoate + NADH + H+ (R01745, EC 1.1.1.60). Catalysed by 2-hydroxy-3-oxopropionate reductase: garR (CFX1CAM_1153).
* D-Glycerate <=> 2-Hydroxy-3-oxopropanoate. D-Glycerate + NADP+ <=> 2-Hydroxy-3-oxopropanoate + NADPH + H+ (R01747, EC 1.1.1.60). Catalysed by 2-hydroxy-3-oxopropionate reductase: garR.
* D-Glycerate => 2-Phospho-D-glycerate. D-Glycerate + ATP <=> 2-Phospho-D-glycerate + ADP (R08572, EC 2.7.1.165). Catalysed by glycerate 2-kinase: CFX1CAM_1293.
* 4-Hydroxy-2-oxoglutarate <=> Pyruvate + Glyoxylate (R00470, EC 4.1.3.42). Catalysed by 2-dehydro-3-deoxyphosphogluconate aldolase / (4S)-4-hydroxy-2-oxoglutarate aldolase: CFX1CAM_0105, CFX1CAM_0512.
* N-Formylderivatives => Formate. L-Formylkynurenine + H2O <=> Formate + L-Kynurenine (R01959, EC 3.5.1.9). Catalysed by arylformamidase: CFX1CAM_1393.
